# Rsa1.0_00017.1_g00025.1 targets

Organism: Raphanus sativus
Source: PlantRegMap
Method: promoter motif matches that lie in conserved elements or pass the FunTFBS conservation filter

Targets with a functional binding site (FunTFBS) (96):
Rsa1.0_00008.1_g00071.1, Rsa1.0_00017.1_g00115.1, Rsa1.0_00019.1_g00037.1, Rsa1.0_00022.1_g00030.1, Rsa1.0_00025.1_g00005.1, Rsa1.0_00025.1_g00006.1, Rsa1.0_00033.1_g00042.1, Rsa1.0_00041.1_g00008.1, Rsa1.0_00046.1_g00004.1, Rsa1.0_00064.1_g00039.1, Rsa1.0_00087.1_g00017.1, Rsa1.0_00192.1_g00039.1, Rsa1.0_00196.1_g00022.1, Rsa1.0_00237.1_g00039.1, Rsa1.0_00305.1_g00016.1, Rsa1.0_00309.1_g00001.1, Rsa1.0_00323.1_g00020.1, Rsa1.0_00336.1_g00022.1, Rsa1.0_00383.1_g00009.1, Rsa1.0_00385.1_g00019.1, Rsa1.0_00385.1_g00020.1, Rsa1.0_00387.1_g00043.1, Rsa1.0_00441.1_g00012.1, Rsa1.0_00469.1_g00005.1, Rsa1.0_00498.1_g00010.1,
Rsa1.0_00511.1_g00001.1, Rsa1.0_00543.1_g00005.1, Rsa1.0_00571.1_g00004.1, Rsa1.0_00588.1_g00009.1, Rsa1.0_00589.1_g00028.1, Rsa1.0_00626.1_g00010.1, Rsa1.0_00626.1_g00011.1, Rsa1.0_00632.1_g00013.1, Rsa1.0_00639.1_g00013.1, Rsa1.0_00657.1_g00004.1, Rsa1.0_00747.1_g00006.1, Rsa1.0_00757.1_g00006.1, Rsa1.0_00758.1_g00011.1, Rsa1.0_00758.1_g00012.1, Rsa1.0_00796.1_g00009.1, Rsa1.0_00810.1_g00004.1, Rsa1.0_00848.1_g00008.1, Rsa1.0_00859.1_g00007.1, Rsa1.0_00889.1_g00003.1, Rsa1.0_00890.1_g00009.1, Rsa1.0_00939.1_g00010.1, Rsa1.0_01060.1_g00010.1, Rsa1.0_01067.1_g00001.1, Rsa1.0_01344.1_g00013.1, Rsa1.0_01346.1_g00001.1,
Rsa1.0_01364.1_g00002.1, Rsa1.0_01411.1_g00001.1, Rsa1.0_01435.1_g00004.1, Rsa1.0_01463.1_g00005.1, Rsa1.0_01600.1_g00007.1, Rsa1.0_01696.1_g00017.1, Rsa1.0_01836.1_g00005.1, Rsa1.0_01847.1_g00004.1, Rsa1.0_01877.1_g00007.1, Rsa1.0_01986.1_g00004.1, Rsa1.0_02020.1_g00020.1, Rsa1.0_02034.1_g00008.1, Rsa1.0_02107.1_g00003.1, Rsa1.0_02422.1_g00009.1, Rsa1.0_02453.1_g00005.1, Rsa1.0_02467.1_g00005.1, Rsa1.0_02573.1_g00006.1, Rsa1.0_02798.1_g00005.1, Rsa1.0_02916.1_g00002.1, Rsa1.0_02935.1_g00003.1, Rsa1.0_02942.1_g00002.1, Rsa1.0_03074.1_g00007.1, Rsa1.0_03128.1_g00001.1, Rsa1.0_03302.1_g00003.1, Rsa1.0_03424.1_g00004.1,
Rsa1.0_03540.1_g00003.1, Rsa1.0_03561.1_g00005.1, Rsa1.0_03655.1_g00002.1, Rsa1.0_03871.1_g00001.1, Rsa1.0_03872.1_g00003.1, Rsa1.0_03873.1_g00001.1, Rsa1.0_03962.1_g00003.1, Rsa1.0_03962.1_g00004.1, Rsa1.0_03965.1_g00001.1, Rsa1.0_04297.1_g00002.1, Rsa1.0_04394.1_g00002.1, Rsa1.0_04464.1_g00005.1, Rsa1.0_04601.1_g00002.1, Rsa1.0_04646.1_g00003.1, Rsa1.0_04679.1_g00002.1, Rsa1.0_05110.1_g00001.1, Rsa1.0_05843.1_g00004.1, Rsa1.0_05882.1_g00002.1, Rsa1.0_06276.1_g00001.1, Rsa1.0_06864.1_g00001.1, Rsa1.0_06916.1_g00001.1

Targets with a motif in a conserved element (246):
Rsa1.0_00492.1_g00012.1, Rsa1.0_00198.1_g00030.1, Rsa1.0_00821.1_g00002.1, Rsa1.0_00288.1_g00017.1, Rsa1.0_03014.1_g00001.1, Rsa1.0_02734.1_g00001.1, Rsa1.0_00524.1_g00003.1, Rsa1.0_00784.1_g00005.1, Rsa1.0_00036.1_g00022.1, Rsa1.0_00959.1_g00002.1, Rsa1.0_04261.1_g00001.1, Rsa1.0_00009.1_g00055.1, Rsa1.0_00961.1_g00012.1, Rsa1.0_00655.1_g00015.1, Rsa1.0_01335.1_g00004.1, Rsa1.0_00123.1_g00021.1, Rsa1.0_01179.1_g00004.1, Rsa1.0_02461.1_g00003.1, Rsa1.0_04510.1_g00003.1, Rsa1.0_00703.1_g00008.1, Rsa1.0_01487.1_g00003.1, Rsa1.0_06173.1_g00001.1, Rsa1.0_00758.1_g00015.1, Rsa1.0_00049.1_g00007.1, Rsa1.0_03306.1_g00003.1,
Rsa1.0_00302.1_g00022.1, Rsa1.0_00776.1_g00009.1, Rsa1.0_03944.1_g00002.1, Rsa1.0_00855.1_g00007.1, Rsa1.0_00198.1_g00029.1, Rsa1.0_03990.1_g00005.1, Rsa1.0_00736.1_g00011.1, Rsa1.0_00821.1_g00003.1, Rsa1.0_00104.1_g00003.1, Rsa1.0_03316.1_g00001.1, Rsa1.0_00810.1_g00011.1, Rsa1.0_01146.1_g00007.1, Rsa1.0_01104.1_g00006.1, Rsa1.0_00345.1_g00001.1, Rsa1.0_00985.1_g00007.1, Rsa1.0_00138.1_g00001.1, Rsa1.0_00417.1_g00032.1, Rsa1.0_03912.1_g00005.1, Rsa1.0_04500.1_g00002.1, Rsa1.0_00404.1_g00016.1, Rsa1.0_03787.1_g00001.1, Rsa1.0_00741.1_g00007.1, Rsa1.0_01827.1_g00005.1, Rsa1.0_00425.1_g00026.1, Rsa1.0_04732.1_g00001.1,
Rsa1.0_00493.1_g00013.1, Rsa1.0_04617.1_g00002.1, Rsa1.0_00049.1_g00015.1, Rsa1.0_03038.1_g00004.1, Rsa1.0_00244.1_g00008.1, Rsa1.0_01591.1_g00011.1, Rsa1.0_05545.1_g00004.1, Rsa1.0_04383.1_g00003.1, Rsa1.0_00018.1_g00025.1, Rsa1.0_00408.1_g00016.1, Rsa1.0_00472.1_g00031.1, Rsa1.0_00108.1_g00022.1, Rsa1.0_06455.1_g00003.1, Rsa1.0_01595.1_g00007.1, Rsa1.0_03001.1_g00002.1, Rsa1.0_01252.1_g00012.1, Rsa1.0_00589.1_g00026.1, Rsa1.0_00295.1_g00001.1, Rsa1.0_02672.1_g00005.1, Rsa1.0_00541.1_g00006.1, Rsa1.0_05623.1_g00003.1, Rsa1.0_00340.1_g00034.1, Rsa1.0_02421.1_g00001.1, Rsa1.0_04489.1_g00004.1, Rsa1.0_00489.1_g00003.1,
Rsa1.0_01409.1_g00005.1, Rsa1.0_00370.1_g00003.1, Rsa1.0_06604.1_g00002.1, Rsa1.0_04565.1_g00001.1, Rsa1.0_06807.1_g00002.1, Rsa1.0_00372.1_g00009.1, Rsa1.0_00356.1_g00010.1, Rsa1.0_00104.1_g00036.1, Rsa1.0_01142.1_g00008.1, Rsa1.0_00310.1_g00005.1, Rsa1.0_03170.1_g00002.1, Rsa1.0_00056.1_g00042.1, Rsa1.0_00825.1_g00018.1, Rsa1.0_00058.1_g00019.1, Rsa1.0_00221.1_g00017.1, Rsa1.0_01696.1_g00005.1, Rsa1.0_04544.1_g00002.1, Rsa1.0_05166.1_g00004.1, Rsa1.0_05964.1_g00003.1, Rsa1.0_00024.1_g00009.1, Rsa1.0_00990.1_g00012.1, Rsa1.0_00119.1_g00038.1, Rsa1.0_00216.1_g00007.1, Rsa1.0_00594.1_g00004.1, Rsa1.0_04383.1_g00002.1,
Rsa1.0_04515.1_g00002.1, Rsa1.0_00161.1_g00022.1, Rsa1.0_05026.1_g00002.1, Rsa1.0_03149.1_g00002.1, Rsa1.0_02253.1_g00009.1, Rsa1.0_04848.1_g00004.1, Rsa1.0_04344.1_g00004.1, Rsa1.0_00679.1_g00002.1, Rsa1.0_01591.1_g00012.1, Rsa1.0_00356.1_g00009.1, Rsa1.0_00959.1_g00005.1, Rsa1.0_00878.1_g00011.1, Rsa1.0_00202.1_g00015.1, Rsa1.0_03912.1_g00006.1, Rsa1.0_00164.1_g00015.1, Rsa1.0_02457.1_g00003.1, Rsa1.0_00218.1_g00038.1, Rsa1.0_00638.1_g00003.1, Rsa1.0_00358.1_g00012.1, Rsa1.0_00166.1_g00016.1, Rsa1.0_00600.1_g00008.1, Rsa1.0_05177.1_g00001.1, Rsa1.0_00507.1_g00009.1, Rsa1.0_02165.1_g00006.1, Rsa1.0_00178.1_g00001.1,
Rsa1.0_02911.1_g00010.1, Rsa1.0_01803.1_g00015.1, Rsa1.0_00212.1_g00005.1, Rsa1.0_05473.1_g00003.1, Rsa1.0_01552.1_g00003.1, Rsa1.0_02859.1_g00003.1, Rsa1.0_04590.1_g00002.1, Rsa1.0_02205.1_g00002.1, Rsa1.0_00703.1_g00009.1, Rsa1.0_06196.1_g00001.1, Rsa1.0_00566.1_g00017.1, Rsa1.0_04369.1_g00005.1, Rsa1.0_00044.1_g00021.1, Rsa1.0_02298.1_g00003.1, Rsa1.0_00226.1_g00018.1, Rsa1.0_00224.1_g00021.1, Rsa1.0_00190.1_g00057.1, Rsa1.0_00071.1_g00056.1, Rsa1.0_02340.1_g00008.1, Rsa1.0_02588.1_g00003.1, Rsa1.0_00201.1_g00014.1, Rsa1.0_04134.1_g00004.1, Rsa1.0_02003.1_g00005.1, Rsa1.0_00205.1_g00044.1, Rsa1.0_00306.1_g00012.1,
Rsa1.0_00169.1_g00020.1, Rsa1.0_00910.1_g00005.1, Rsa1.0_00841.1_g00004.1, Rsa1.0_00173.1_g00012.1, Rsa1.0_00363.1_g00006.1, Rsa1.0_01474.1_g00010.1, Rsa1.0_00486.1_g00004.1, Rsa1.0_00224.1_g00028.1, Rsa1.0_03424.1_g00002.1, Rsa1.0_04344.1_g00003.1, Rsa1.0_00245.1_g00009.1, Rsa1.0_02478.1_g00001.1, Rsa1.0_01692.1_g00001.1, Rsa1.0_00915.1_g00006.1, Rsa1.0_02668.1_g00004.1, Rsa1.0_00504.1_g00016.1, Rsa1.0_00675.1_g00017.1, Rsa1.0_03610.1_g00002.1, Rsa1.0_05282.1_g00003.1, Rsa1.0_00202.1_g00014.1, Rsa1.0_00363.1_g00012.1, Rsa1.0_01794.1_g00003.1, Rsa1.0_00002.1_g00024.1, Rsa1.0_02473.1_g00004.1, Rsa1.0_00223.1_g00018.1,
Rsa1.0_00419.1_g00010.1, Rsa1.0_02949.1_g00007.1, Rsa1.0_01184.1_g00006.1, Rsa1.0_01440.1_g00009.1, Rsa1.0_01266.1_g00009.1, Rsa1.0_01666.1_g00013.1, Rsa1.0_00065.1_g00061.1, Rsa1.0_00197.1_g00016.1, Rsa1.0_00740.1_g00004.1, Rsa1.0_02205.1_g00003.1, Rsa1.0_01783.1_g00008.1, Rsa1.0_03103.1_g00001.1, Rsa1.0_00433.1_g00005.1, Rsa1.0_00003.1_g00013.1, Rsa1.0_02173.1_g00002.1, Rsa1.0_01146.1_g00008.1, Rsa1.0_00837.1_g00002.1, Rsa1.0_02520.1_g00003.1, Rsa1.0_02848.1_g00006.1, Rsa1.0_05398.1_g00003.1, Rsa1.0_01281.1_g00014.1, Rsa1.0_00249.1_g00006.1, Rsa1.0_02588.1_g00002.1, Rsa1.0_01581.1_g00006.1, Rsa1.0_04708.1_g00001.1,
Rsa1.0_02865.1_g00003.1, Rsa1.0_01029.1_g00010.1, Rsa1.0_01753.1_g00003.1, Rsa1.0_06807.1_g00001.1, Rsa1.0_00425.1_g00025.1, Rsa1.0_00285.1_g00003.1, Rsa1.0_02506.1_g00006.1, Rsa1.0_00364.1_g00011.1, Rsa1.0_00760.1_g00002.1, Rsa1.0_00271.1_g00003.1, Rsa1.0_01104.1_g00005.1, Rsa1.0_01440.1_g00002.1, Rsa1.0_00507.1_g00008.1, Rsa1.0_01987.1_g00002.1, Rsa1.0_01769.1_g00005.1, Rsa1.0_01195.1_g00012.1, Rsa1.0_01668.1_g00004.1, Rsa1.0_05106.1_g00002.1, Rsa1.0_01666.1_g00012.1, Rsa1.0_01201.1_g00002.1, Rsa1.0_03429.1_g00001.1, Rsa1.0_00004.1_g00019.1, Rsa1.0_00920.1_g00023.1, Rsa1.0_00241.1_g00012.1, Rsa1.0_01983.1_g00003.1,
Rsa1.0_00672.1_g00008.1, Rsa1.0_00985.1_g00006.1, Rsa1.0_02003.1_g00004.1, Rsa1.0_03424.1_g00001.1, Rsa1.0_01029.1_g00002.1, Rsa1.0_00661.1_g00027.1, Rsa1.0_01470.1_g00006.1, Rsa1.0_00418.1_g00005.1, Rsa1.0_00507.1_g00001.1, Rsa1.0_00740.1_g00003.1, Rsa1.0_02650.1_g00006.1, Rsa1.0_00253.1_g00010.1, Rsa1.0_01531.1_g00009.1, Rsa1.0_00835.1_g00017.1, Rsa1.0_04600.1_g00006.1, Rsa1.0_02888.1_g00009.1, Rsa1.0_05282.1_g00002.1, Rsa1.0_03282.1_g00005.1, Rsa1.0_01249.1_g00013.1, Rsa1.0_01281.1_g00015.1, Rsa1.0_05046.1_g00001.1
